Protoheme biosynthesis in Candidatus Micrarchaeum acidiphilum ARMAN-2

Class: Porphyrin-containing compound metabolism. Proteins placed by automatic annotation (unreviewed entries).

Sub-pathway: protoheme from protoporphyrin-IX
Step 1 of 1: protoporphyrin ferrochelatase (EC 4.98.1.1). Genes: hemH (UNLARM2_0364, C7DH19)
  heme b + 2 H(+) = protoporphyrin IX + Fe(2+) [RHEA:22584]
